Urea cycle in Halogranum rubrum

Class: Nitrogen metabolism. Proteins placed by automatic annotation (unreviewed entries).

Sub-pathway: L-ornithine and urea from L-arginine
Step 1 of 1: arginase (EC 3.5.3.1). Genes: SAMN04487950_4306 (A0A1I4IZD9)
  L-arginine + H2O = urea + L-ornithine [RHEA:20569]
